EMBL GEMs Streptomyces vietnamensis GIM4 0001: Glutamate metabolism
Organism: Streptomyces vietnamensis GIM4 0001
5 reactions and 8 genes.
The model file names no subsystems; reactions are grouped by the subsystem or pathway that their identifiers have in BiGG, VMH, KEGG or MetaCyc, so a group may be only a fragment of its pathway.

reaction | equation | compartment | EC | gene rule | PMID
Glutamine synthetase | ATP + L-Glutamate + Ammonium -> ADP + L-Glutamine + H+ + Phosphate | cytosol | 6.3.1.2 | WP_041128888.1 | -
Glutaminase | L-Glutamine + H2O -> L-Glutamate + Ammonium | cytosol | 6.3.5.5 | WP_041127588.1 or WP_041128291.1 | -
Glutamate Decarboxylase | L-Glutamate + H+ -> 4-Aminobutanoate + CO2 | cytosol | 4.1.1.15 | WP_041130018.1 | -
Glutamate dehydrogenase  NAD | L-Glutamate + H2O + Nicotinamide adenine dinucleotide -> 2-Oxoglutarate + H+ + Nicotinamide adenine dinucleotide - reduced + Ammonium | cytosol | 1.4.1.4 | WP_041129490.1 or WP_052498983.1 | -
Glutamate synthase (NADPH) | 2-Oxoglutarate + L-Glutamine + H+ + Nicotinamide adenine dinucleotide phosphate - reduced -> 2 L-Glutamate + Nicotinamide adenine dinucleotide phosphate | cytosol | 1.4.1.13 | WP_041128730.1 and WP_041128731.1 | -

Genes: WP_041128888.1, WP_041130018.1, WP_041129490.1, WP_052498983.1, WP_041127588.1, WP_041128291.1, WP_041128730.1, WP_041128731.1